MapMan bin: RNA biosynthesis > RNA polymerase II-dependent transcription > transcription co-activation > MEDIATOR complex > middle module > component MED31
Species: Erigeron canadensis
Database: MapMan bin assignment (PLAZA 5.0)
Identifier: 15.3.4.4.2.6
Parent bin: RNA biosynthesis > RNA polymerase II-dependent transcription > transcription co-activation > MEDIATOR complex > middle module

Genes assigned to this bin (1):
- ECA233G3320
